# Chromatin organisation > nucleosome remodeling > SWR1 chromatin remodeling complex > component SWC6

Organism: Brassica rapa
Source: MapMan bin assignment (PLAZA 5.0)

Genes assigned to this bin (2):
- BraA10t43643Z
- BraA03t10534Z

Identifier: 12.4.4.3
Parent bin: Chromatin organisation > nucleosome remodeling > SWR1 chromatin remodeling complex
